Organism: Homo sapiens
Evidence: text mining, prediction, high-throughput screens or automatic expansion of pathway diagrams; not curated as such by hand

Text-mined or predicted regulation:
Transcription factors without a cited paper, each regulates transcription of [this gene product]: CTCF, E2F1, E2F4, ETS1, GATA3, MITF, STAT1 [PAZAR, DoRothEA confidence D]; EGR1 [ENCODE-proximal, PAZAR, DoRothEA confidence D]; MYC [RegNetwork, TRED, DoRothEA confidence D]

Target: POLR3G
Identifier: O15318
Protein name: DNA-directed RNA polymerase III subunit RPC7